LPS core biosynthesis in Flavobacterium johnsoniae

Class: Bacterial outer membrane biogenesis. Proteins placed by automatic annotation (unreviewed entries).

Member: lipid IVA 3-deoxy-D-manno-octulosonic acid transferase (EC 2.4.99.12). Genes: BKM63_09635 (A0A1J7CK16)
  lipid IVA (E. coli) + CMP-3-deoxy-beta-D-manno-octulosonate = alpha-Kdo-(2->6)-lipid IVA (E. coli) + CMP + H(+) [RHEA:28066]
